One subsystem of Gut microbiome atlas model msp_0393, a genome-scale metabolic model of unclassified Ruminococcaceae (metagenomic species pangenome msp_0393): 9 reactions.
The model file names no subsystems; reactions are grouped by the subsystem or pathway that their identifiers have in BiGG, VMH, KEGG or MetaCyc, so a group may be only a fragment of its pathway.

- L-methylmalonyl-CoA <-> Succinyl-CoA in the cytosol. (R)-2-Methyl-3-oxopropanoyl-CoA CoA-carbonylmutase (EC 5.4.99.2), no gene assigned.
- CoA + 2-Methylacetoacetyl-CoA -> Acetyl-CoA + Propionyl-CoA in the cytosol. Propanoyl-CoA:acetyl-CoA C-acyltransferase (EC 2.3.1.16), no gene assigned.
- ATP + Propionyl-CoA + H2CO3 -> ADP + Phosphate + H+ + D-methylmalonyl-CoA in the cytosol. Propanoyl-CoA:carbon-dioxide ligase (ADP-forming) (EC 6.4.1.3), no gene assigned.
- L-methylmalonyl-CoA <-> D-methylmalonyl-CoA in the cytosol. (R)-2-Methyl-3-oxopropanoyl-CoA 2-epimerase (EC 5.1.99.1), no gene assigned.
- 2-Oxoglutarate + L-Leucine <-> L-Glutamate + 4MOP in the cytosol. L-Leucine:2-oxoglutarate aminotransferase (EC 2.6.1.42, 2.6.1.6, 2.6.1.67), no gene assigned.
- 2-Oxoglutarate + L-Valine <-> L-Glutamate + 3-Methyl-2-oxobutanoate in the cytosol. L-Valine:2-oxoglutarate aminotransferase (EC 2.6.1.42, 2.6.1.6), no gene assigned.
- 2-Oxoglutarate + L-Isoleucine <-> L-Glutamate + 3MOP in the cytosol. L-Isoleucine:2-oxoglutarate aminotransferase (EC 2.6.1.42), no gene assigned.
- H2O + NAD + 3-Oxo-2-methylpropanoate -> NADH + 2 H+ + Methylmalonate in the cytosol. (S)-Methylmalonate semialdehyde:NAD+ oxidoreductase (EC 1.2.1.3), no gene assigned.
- ATP + H2CO3 + Dimethylacryloyl-CoA <-> ADP + Phosphate + H+ + 3-Methylglutaconyl-CoA in the cytosol. 3-Methylcrotonoyl-CoA:carbon-dioxide ligase (ADP-forming) (EC 6.4.1.4), no gene assigned.

Subsystem: Valine, leucine and isoleucine degradation